Myo-inositol degradation into acetyl-CoA in Paenibacillus typhae

Class: Polyol metabolism. Proteins placed by automatic annotation (unreviewed entries).

Sub-pathway: acetyl-CoA from myo-inositol
Step 2 of 7: myo-inosose-2 dehydratase (EC 4.2.1.44). Genes: iolE (SAMN05216192_10536, A0A1G8K4I0)
  scyllo-inosose = 3D-3,5/4-trihydroxycyclohexane-1,2-dione + H2O [RHEA:14065]
Step 3 of 7: 3D-(3,5/4)-trihydroxycyclohexane-1,2-dione acylhydrolase (decyclizing) (EC 3.7.1.22). Genes: iolD (SAMN05216192_10535, A0A1G8K4G4)
  3D-3,5/4-trihydroxycyclohexane-1,2-dione + H2O = 5-deoxy-D-glucuronate + H(+) [RHEA:25836]
Step 5 of 7: 5-dehydro-2-deoxygluconokinase (EC 2.7.1.92). Genes: iolC (SAMN05216192_10533, A0A1G8K4B7)
  5-dehydro-2-deoxy-D-gluconate + ATP = 6-phospho-5-dehydro-2-deoxy-D-gluconate + ADP + H(+) [RHEA:13497]
Step 7 of 7: methylmalonate-semialdehyde dehydrogenase (CoA acylating) (EC 1.2.1.27). Genes: iolA (SAMN05216192_12326, A0A1G8W972)
  2-methyl-3-oxopropanoate + NAD(+) + CoA + H2O = propanoyl-CoA + hydrogencarbonate + NADH + H(+) [RHEA:20804]
  3-oxopropanoate + NAD(+) + CoA + H2O = hydrogencarbonate + acetyl-CoA + NADH + H(+) [RHEA:76615]
Step 7 of 7: methylmalonate-semialdehyde dehydrogenase (CoA acylating) (EC 1.2.1.27). Genes: iolA (SAMN05216192_10534, A0A1G8K4G5)
  3-oxopropanoate + NAD(+) + CoA + H2O = hydrogencarbonate + acetyl-CoA + NADH + H(+) [RHEA:76615]
  2-methyl-3-oxopropanoate + NAD(+) + CoA + H2O = propanoyl-CoA + hydrogencarbonate + NADH + H(+) [RHEA:20804]
